MapMan bin: 4 > 2 > 1 > 2
Species: Solanum tuberosum
Database: MapMan bin assignment (Mercator4 v7, UniTato)
Identifier: 4.2.1.2
Parent bin: Amino acid metabolism > aspartate group amino acid biosynthesis > asparagine biosynthesis

Genes assigned to this bin (3):
- Soltu.DM.03G028930
- Soltu.DM.04G033210
- Soltu.DM.06G025390
